Folate biosynthesis - Rhodococcus gordoniae
KEGG pathway rgor00790
Organism: Rhodococcus gordoniae (Prokaryotes > Bacteria > Actinomycetota > Rhodococcus)
Genes are placed on KEGG's reference pathway by orthology. The organism may not use every step.
Class: Metabolism > Metabolism of cofactors and vitamins

## Tetrahydrofolate biosynthesis, GTP => THF (module M00126, complete in this genome)
1. GTP => Formamidopyrimidine nucleoside triphosphate. GTP + H2O <=> Formamidopyrimidine nucleoside triphosphate (R00428, EC 3.5.4.16). Catalysed by GTP cyclohydrolase IA: folE (NMQ04_02200).
2. Formamidopyrimidine nucleoside triphosphate => 2,5-Diaminopyrimidine nucleoside triphosphate. Formamidopyrimidine nucleoside triphosphate + H2O <=> 2,5-Diaminopyrimidine nucleoside triphosphate + Formate (R05046, EC 3.5.4.16). Catalysed by GTP cyclohydrolase IA: folE.
3. 2,5-Diaminopyrimidine nucleoside triphosphate <=> 2,5-Diamino-6-(5'-triphosphoryl-3',4'-trihydroxy-2'-oxopentyl)-amino-4-oxopyrimidine (R05048, EC 3.5.4.16). Catalysed by GTP cyclohydrolase IA: folE.
4. 2,5-Diamino-6-(5'-triphosphoryl-3',4'-trihydroxy-2'-oxopentyl)-amino-4-oxopyrimidine => 7,8-Dihydroneopterin 3'-triphosphate. 7,8-Dihydroneopterin 3'-triphosphate + H2O <=> 2,5-Diamino-6-(5'-triphosphoryl-3',4'-trihydroxy-2'-oxopentyl)-amino-4-oxopyrimidine (R04639, EC 3.5.4.16). Catalysed by GTP cyclohydrolase IA: folE.
5. 7,8-Dihydroneopterin 3'-triphosphate => Dihydroneopterin phosphate. Reaction R04638. No gene is listed for this step.
6. Dihydroneopterin phosphate => 7,8-Dihydroneopterin. Reaction R04621. No gene is listed for this step.
* Alternative to steps 5-6: 7,8-Dihydroneopterin 3'-triphosphate => 7,8-Dihydroneopterin. 7,8-Dihydroneopterin 3'-triphosphate + 3 H2O <=> 7,8-Dihydroneopterin + 3 Orthophosphate (R04620, EC 3.1.3.1). Catalysed by alkaline phosphatase D: NMQ04_09565, NMQ04_16980.
7. 7,8-Dihydroneopterin => 6-(Hydroxymethyl)-7,8-dihydropterin. 7,8-Dihydroneopterin <=> Glycolaldehyde + 6-(Hydroxymethyl)-7,8-dihydropterin (R03504, EC 4.1.2.25). Catalysed by 7,8-dihydroneopterin aldolase/epimerase/oxygenase: folB (NMQ04_02210).
8. 6-(Hydroxymethyl)-7,8-dihydropterin => 6-Hydroxymethyl-7,8-dihydropterin diphosphate. ATP + 6-(Hydroxymethyl)-7,8-dihydropterin <=> AMP + 6-Hydroxymethyl-7,8-dihydropterin diphosphate (R03503, EC 2.7.6.3). Catalysed by 2-amino-4-hydroxy-6-hydroxymethyldihydropteridine diphosphokinase: folK (NMQ04_02215).
9. From the product of step 7: 6-(Hydroxymethyl)-7,8-dihydropterin => Dihydropteroate. 6-(Hydroxymethyl)-7,8-dihydropterin + 4-Aminobenzoate <=> Dihydropteroate + H2O (R03066, EC 2.5.1.15). Catalysed by dihydropteroate synthase: folP (NMQ04_02205).
10. From the product of step 8: 6-Hydroxymethyl-7,8-dihydropterin diphosphate => Dihydropteroate. 6-Hydroxymethyl-7,8-dihydropterin diphosphate + 4-Aminobenzoate <=> Diphosphate + Dihydropteroate (R03067, EC 2.5.1.15). Catalysed by dihydropteroate synthase: folP.
11. Dihydropteroate => Dihydrofolate. ATP + Dihydropteroate + L-Glutamate <=> ADP + Orthophosphate + Dihydrofolate (R02237, EC 6.3.2.12, 6.3.2.17). Catalysed by dihydrofolate synthase / folylpolyglutamate synthase: NMQ04_08135.
12. Dihydrofolate <=> Tetrahydrofolate. Tetrahydrofolate + NAD+ <=> Dihydrofolate + NADH + H+ (R00936, EC 1.5.1.3). Catalysed by dihydrofolate reductase: NMQ04_04505. Alternatively: Tetrahydrofolate + NADP+ <=> Dihydrofolate + NADPH + H+ (R00939, EC 1.5.1.3). Catalysed by dihydrofolate reductase: NMQ04_04505.

## Molybdenum cofactor biosynthesis, GTP => molybdenum cofactor (module M00880, partly present)
1. GTP => (8S)-3',8-Cyclo-7,8-dihydroguanosine 5'-triphosphate. GTP + S-Adenosyl-L-methionine + Reduced acceptor <=> (8S)-3',8-Cyclo-7,8-dihydroguanosine 5'-triphosphate + 5'-Deoxyadenosine + L-Methionine + Acceptor (R09394, EC 4.1.99.22). Catalysed by GTP 3',8-cyclase: moaA (NMQ04_13935), moaA (NMQ04_20055).
2. (8S)-3',8-Cyclo-7,8-dihydroguanosine 5'-triphosphate => Precursor Z. (8S)-3',8-Cyclo-7,8-dihydroguanosine 5'-triphosphate + H2O <=> Precursor Z + Diphosphate (R11372, EC 4.6.1.17). Catalysed by cyclic pyranopterin monophosphate synthase: moaCB (NMQ04_13945).
3. Precursor Z => Molybdopterin. Precursor Z + 2 Thiocarboxy-[sulfur-carrier protein] <=> Molybdopterin + 2 Sulfur-carrier protein (R09395, EC 2.8.1.12). Catalysed by molybdopterin synthase catalytic subunit: NMQ04_13950.
4. Molybdopterin => Adenylated molybdopterin. Reaction R09726. No gene is listed for this step.
5. Adenylated molybdopterin => Molybdoenzyme molybdenum cofactor. Adenylated molybdopterin + Molybdate <=> Molybdoenzyme molybdenum cofactor + AMP + H2O (R09735, EC 2.10.1.1). Catalysed by molybdopterin molybdotransferase: NMQ04_04735, NMQ04_13940.

## Further reactions
* GTP => 2,5-Diamino-6-(5-phospho-D-ribosylamino)pyrimidin-4(3H)-one. GTP + 4 H2O <=> Formate + 2,5-Diamino-6-(5-phospho-D-ribosylamino)pyrimidin-4(3H)-one + 2 Orthophosphate (R00425, EC 3.5.4.25). Catalysed by 3,4-dihydroxy 2-butanone 4-phosphate synthase / GTP cyclohydrolase II: NMQ04_09760.
* 7,8-Dihydroneopterin => 7,8-Dihydroxanthopterin. 7,8-Dihydroneopterin + Oxygen <=> 7,8-Dihydroxanthopterin + Formate + Glycolaldehyde (R11037, EC 1.13.11.81). Catalysed by 7,8-dihydroneopterin aldolase/epimerase/oxygenase: folB.
* 7,8-Dihydroneopterin <=> 7,8-Dihydromonapterin (R11073, EC 5.1.99.8). Catalysed by 7,8-dihydroneopterin aldolase/epimerase/oxygenase: folB.
* Dihydrofolate <=> Folate. Dihydrofolate + NAD+ <=> Folate + NADH + H+ (R02235, EC 1.5.1.3). Catalysed by dihydrofolate reductase: NMQ04_04505.
* Folate => Tetrahydrofolate. Tetrahydrofolate + 2 NAD+ <=> Folate + 2 NADH + 2 H+ (R00937, EC 1.5.1.3). Catalysed by dihydrofolate reductase: NMQ04_04505.
* Tetrahydrofolate <=> THF-L-glutamate. ATP + Tetrahydrofolate + L-Glutamate <=> ADP + Orthophosphate + THF-L-glutamate (R00942, EC 6.3.2.17). Catalysed by dihydrofolate synthase / folylpolyglutamate synthase: NMQ04_08135.
* Folate => Tetrahydrofolate. Tetrahydrofolate + 2 NADP+ <=> Folate + 2 NADPH + 2 H+ (R00940, EC 1.5.1.3). Catalysed by dihydrofolate reductase: NMQ04_04505.
* Dihydrofolate <=> Folate. Dihydrofolate + NADP+ <=> Folate + NADPH + H+ (R02236, EC 1.5.1.3). Catalysed by dihydrofolate reductase: NMQ04_04505.
* 4a-Hydroxytetrahydrobiopterin => Dihydrobiopterin. 4a-Hydroxytetrahydrobiopterin <=> Dihydrobiopterin + H2O (R04734, EC 4.2.1.96). Catalysed by 4a-hydroxytetrahydrobiopterin dehydratase: NMQ04_05780.
* 7,8-Dihydrobiopterin => Tetrahydrobiopterin. Tetrahydrobiopterin + NADP+ <=> 7,8-Dihydrobiopterin + NADPH + H+ (R11765, EC 1.5.1.3). Catalysed by dihydrofolate reductase: NMQ04_04505.
* Chorismate => 4-Amino-4-deoxychorismate. Chorismate + L-Glutamine <=> 4-Amino-4-deoxychorismate + L-Glutamate (R01716, EC 2.6.1.85). Catalysed by para-aminobenzoate synthetase component II: NMQ04_00170; para-aminobenzoate synthetase component I: NMQ04_04825.
* 4-Amino-4-deoxychorismate => 4-Aminobenzoate. 4-Amino-4-deoxychorismate <=> 4-Aminobenzoate + Pyruvate (R05553, EC 4.1.3.38). Catalysed by 4-amino-4-deoxychorismate lyase: NMQ04_03380.
* THF-polyglutamate <=> THF-polyglutamate. ATP + THF-polyglutamate(n) + L-Glutamate <=> ADP + Orthophosphate + THF-polyglutamate(n+1) (R04241, EC 6.3.2.17). Catalysed by dihydrofolate synthase / folylpolyglutamate synthase: NMQ04_08135.

## Compounds on the reference map, across all species
GTP; Tetrahydrofolate; 5-Phospho-alpha-D-ribose 1-diphosphate; 4-Hydroxybenzoate; Chorismate; Glycolaldehyde; Dihydrobiopterin; Tetrahydrobiopterin; Dihydrofolate; Folate; 4-Aminobenzoate; Sepiapterin; Dihydropteroate; 5,6,7,8-Tetrahydromethanopterin; 6-(Hydroxymethyl)-7,8-dihydropterin; 2,5-Diamino-6-(5-phospho-D-ribosylamino)pyrimidin-4(3H)-one; Pyrimidodiazepine; 7,8-Dihydrobiopterin; THF-polyglutamate; 6-Pyruvoyltetrahydropterin; 6-Lactoyl-5,6,7,8-tetrahydropterin; 6-Hydroxymethyl-7,8-dihydropterin diphosphate; 7,8-Dihydroneopterin; 7,8-Dihydroneopterin 3'-triphosphate; Formamidopyrimidine nucleoside triphosphate; 2,5-Diaminopyrimidine nucleoside triphosphate; Molybdopterin; Dihydroneopterin phosphate; Neopterin; 7,8-Dihydromethanopterin; 2,5-Diamino-6-(5'-triphosphoryl-3',4'-trihydroxy-2'-oxopentyl)-amino-4-oxopyrimidine; Biopterin; THF-L-glutamate; 4-Amino-4-deoxychorismate; 4a-Hydroxytetrahydrobiopterin; 7-Cyano-7-carbaguanine; 7-Aminomethyl-7-carbaguanine; Molybdoenzyme molybdenum cofactor; Precursor Z; Tetrahydrosarcinapterin; Adenylated molybdopterin; Guanylyl molybdenum cofactor; 6-Carboxy-5,6,7,8-tetrahydropterin; 7-Carboxy-7-carbaguanine; L-threo-Tetrahydrobiopterin; 4-(beta-D-Ribofuranosyl)aniline 5'-phosphate; N-[(7,8-Dihydropterin-6-yl)methyl]-4-(beta-D-ribofuranosyl)aniline 5'-phosphate; 7,8-Dihydroneopterin 2'-phosphate; 7,8-Dihydroneopterin 2',3'-cyclic phosphate; 5,6,7,8-Tetrahydromonapterin; 7,8-Dihydromonapterin; 7,8-Dihydroxanthopterin; 7,8-Dihydromonapterin 3'-triphosphate; 4-(beta-D-Ribofuranosyl)phenol 5'-phosphate; (8S)-3',8-Cyclo-7,8-dihydroguanosine 5'-triphosphate; Cytidylyl molybdenum cofactor; Thio-molybdenum cofactor; 6-(1'-Hydroxy-2'-oxopropyl)-tetrahydropterin

## Modules complete in this genome
* Tetrahydrofolate biosynthesis, GTP => THF (M00126)

## Related pathways
* Purine metabolism; Benzoate degradation; Phenylalanine, tyrosine and tryptophan biosynthesis; One carbon pool by folate; Methane metabolism
